Phosphatidylethanolamine biosynthesis in Desulfuromonas thiophila

Class: Phospholipid metabolism. Proteins placed by automatic annotation (unreviewed entries).

Sub-pathway: phosphatidylethanolamine from CDP-diacylglycerol
Step 2 of 2: phosphatidylserine decarboxylase (EC 4.1.1.65). Genes: psd (SAMN05661003_104137, A0A1G7ANY4)
  a 1,2-diacyl-sn-glycero-3-phospho-L-serine + H(+) = a 1,2-diacyl-sn-glycero-3-phosphoethanolamine + CO2 [RHEA:20828]
